MapMan bin: Photosynthesis > photophosphorylation > chlororespiration > NADH dehydrogenase-like (NDH) complex > subcomplex B > component PnsB3/NDF4
Species: Capsicum annuum
Database: MapMan bin assignment (PLAZA 5.0)
Identifier: 1.1.8.1.3.3
Parent bin: Photosynthesis > photophosphorylation > chlororespiration > NADH dehydrogenase-like (NDH) complex > subcomplex B

Genes assigned to this bin (1):
- CAN.G479.23
